# Lipid metabolism > lipid droplet-associated activities > associated factor (LDAP)

Organism: Magnolia biondii
Source: MapMan bin assignment (PLAZA 5.0)

Genes assigned to this bin (2):
- MBI18_g21821_MAGBIO
- MBI19_g12137_MAGBIO

Identifier: 5.9.5
Parent bin: Lipid metabolism > lipid droplet-associated activities
